Histidine biosynthesis I

Organism: Pistacia vera
Source: Plant Reactome R-PVE-1119509; GO: L-histidine biosynthetic process (GO:0000105)

Inferred computationally, by protein orthology, from the curated rice pathway; names of forms and residue numbers follow that pathway's proteins.

Parent pathway: Amino acid biosynthesis

Steps in order:

(1) ATP phosphoribosyltransferase
Equation: PRPP + ATP → phosphoribosyl-ATP + PPi
Location: plastid stroma
Catalyst: LOC116131087, ATP phosphoribosyltransferase activity (EC 2.4.2.17)
Where:
  PRPP = 5-O-phosphono-alpha-D-ribofuranosyl diphosphate
  phosphoribosyl-ATP = 1-(5-phospho-D-ribosyl)-ATP
Leads to: step 2

(2) Phosphoribosyl-ATP pyrophosphatase
Equation: phosphoribosyl-ATP + H2O → PPi + phosphoribosyl-AMP
Location: plastid stroma
Catalyst: Homologues of phosphoribosyl-ATP pyrophosphohydrolase (LOC_OS01G16940.1), phosphoribosyl-ATP diphosphatase activity (EC 3.6.1.31)
Where:
  phosphoribosyl-AMP = 1-(5-phospho-beta-D-ribosyl)-5'-AMP
  Homologues of phosphoribosyl-ATP pyrophosphohydrolase (LOC_OS01G16940.1) = any of EVM0026531, LOC116135159, EVM0014677, LOC116141912
Leads to: step 3

(3) Phosphoribosyl-AMP cyclohydrolase
Equation: phosphoribosyl-AMP + H2O → phosphoribosylformiminoAICAR-phosphate
Location: plastid stroma
Catalyst: Homologues of phosphoribosyl-ATP pyrophosphohydrolase (LOC_OS01G16940.1), phosphoribosyl-AMP cyclohydrolase activity (EC 3.5.4.19)
Where:
  phosphoribosylformiminoAICAR-phosphate = 1-(5-phospho-beta-D-ribosyl)-5-[(5-phospho-beta-D-ribosylamino)methylideneamino]imidazole-4-carboxamide
Leads to: step 4

(4) N-(5'-phospho-D-ribosylformimino)-5-amino-1-(5''-phosphoribosyl)-4- imidazole carboxamide isomerase
Equation: phosphoribosylformiminoAICAR-phosphate → phosphoribulosylformimino-AICAR-P
Location: plastid stroma
Catalyst: LOC116132735, 1-(5-phosphoribosyl)-5-[(5-phosphoribosylamino)methylideneamino]imidazole-4-carboxamide isomerase activity (EC 5.3.1.16)
Where:
  phosphoribulosylformimino-AICAR-P = 5-[(5-phospho-1-deoxy-D-ribulos-1-ylimino)methylamino]-1-(5-phospho-beta-D-ribosyl)imidazole-4-carboxamide
Leads to: step 5

(5) Imidazoleglycerol phosphate synthase
Equation: phosphoribulosylformimino-AICAR-P + L-Gln → D-erythro-imidazole-glycerol-phosphate + L-Glu + AICAR
Location: plastid stroma
Catalyst: LOC116132735, pentosyltransferase activity (EC 2.4.2)
Where:
  L-Gln = L-glutamine zwitterion
  D-erythro-imidazole-glycerol-phosphate = D-erythro-1-(imidazol-4-yl)glycerol 3-phosphate
  L-Glu = L-glutamate(1-)
  AICAR = 5-amino-1-(5-phospho-D-ribosyl)imidazole-4-carboxamide(2-)
Leads to: step 6

(6) Imidazoleglycerol-phosphate dehydratase
Equation: D-erythro-imidazole-glycerol-phosphate → imidazole acetol-phosphate + H2O
Location: plastid stroma
Catalyst: LOC116119691, imidazoleglycerol-phosphate dehydratase activity (EC 4.2.1.19)
Where:
  imidazole acetol-phosphate = 3-(imidazol-4-yl)-2-oxopropyl dihydrogen phosphate
Leads to: step 7

(7) Histidinol-phosphate aminotransferase
Equation: imidazole acetol-phosphate + L-Glu → L-histidinol-phosphate + 2OG
Location: plastid stroma
Catalyst: LOC116146437, L-histidinol-phosphate:2-oxoglutarate transaminase activity (EC 2.6.1.9)
Where:
  2OG = 2-oxoglutarate(2-)
Leads to: step 8

(8) Histidinol-phosphatase
Equation: L-histidinol-phosphate + H2O → L-histidinol + Pi
Location: plastid stroma
Catalyst: EVM0000710, histidinol-phosphatase activity (EC 3.1.3.15)
Leads to: step 9

(9) Histidinol dehydrogenase
Equation: L-histidinol + NAD+ → NADH + L-histidinal
Location: plastid stroma
Catalyst: Homologues of histidinol dehydrogenase (LOC_OS01G13190.1), histidinol dehydrogenase activity (EC 1.1.1.23)
Where:
  Homologues of histidinol dehydrogenase (LOC_OS01G13190.1) = any of LOC116145937, EVM0024624
Leads to: step 10

(10) Histidinol dehydrogenase
Equation: NAD+ [plastid stroma] + H2O [plastid stroma] + L-histidinal [plastid stroma] → L-His [cytosol] + NADH [plastid stroma]
Catalyst: Homologues of histidinol dehydrogenase (LOC_OS01G13190.1) [plastid stroma], histidinol dehydrogenase activity (EC 1.1.1.23)
Where:
  L-His = L-histidine zwitterion

Members (11): EVM0000710, EVM0014677, EVM0024624, EVM0026531, LOC116119691, LOC116131087, LOC116132735, LOC116135159, LOC116141912, LOC116145937, LOC116146437